Organism: Polynucleobacter aenigmaticus. Proteins placed by automatic annotation (unreviewed entries).

Sub-pathway: 7,8-diaminononanoate from 8-amino-7-oxononanoate (SAM route)
Step 1 of 1: adenosylmethionine--8-amino-7-oxononanoate transaminase (EC 2.6.1.62). Genes: bioA (CBI30_08205, A0A254Q1D3)
  (8S)-8-amino-7-oxononanoate + S-adenosyl-L-methionine = S-adenosyl-4-methylsulfanyl-2-oxobutanoate + (7R,8S)-7,8-diammoniononanoate [RHEA:16861]

Sub-pathway: biotin from 7,8-diaminononanoate
Step 1 of 2: dethiobiotin synthase (EC 6.3.3.3). Genes: bioD (CBI30_08195, A0A254PVN5)
  (7R,8S)-7,8-diammoniononanoate + CO2 + ATP = (4R,5S)-dethiobiotin + ADP + phosphate + 3 H(+) [RHEA:15805]
Step 2 of 2: biotin synthase (EC 2.8.1.6). Genes: bioB (CBI30_08210, A0A254Q538)
  (4R,5S)-dethiobiotin + (sulfur carrier)-SH + 2 reduced [2Fe-2S]-[ferredoxin] + 2 S-adenosyl-L-methionine = (sulfur carrier)-H + biotin + 2 5'-deoxyadenosine + 2 L-methionine + 2 oxidized [2Fe-2S]-[ferredoxin] [RHEA:22060]

Pathway: biotin biosynthesis (cofactor biosynthesis) in Polynucleobacter aenigmaticus.
